One subsystem of Chaetoceros_gracilis (zimmermann-kogadeeva-group/Practical_Metabolic_modelling), a genome-scale metabolic model of Chaetoceros neogracilis: 10 reactions and 9 genes.
The model file names no subsystems; reactions are grouped by the subsystem or pathway that their identifiers have in BiGG, VMH, KEGG or MetaCyc, so a group may be only a fragment of its pathway.

1. Serine C palmitoyltransferase, EC 2.3.1.50
   H+ + Palmitoyl-CoA (C16:0) + L Serine -> 3-Dehydrosphinganine + CO2 + CoA  (cytosol)
   Genes: g10721_t1 and g9025_t1

2. 3 Dehydrosphinganine reductase, EC 1.1.1.102
   3-Dehydrosphinganine + H+ + NADPH -> NADP+ + Sphinganine  (cytosol)
   Genes: g560_t1

3. Dihydroeramide synthase (Sphinganine:n-18C)
   Octadecanoyl-CoA + Sphinganine -> CoA + N-octadecanoylsphinganine + H+  (cytosol)
   Genes: g3161_t1

4. Dihydroceramide delta 4 desaturase (Sphingosine:n-18C forming)
   N-octadecanoylsphinganine + NAD+ -> N-octadecanoylsphingosine + H+ + NADH  (cytosol)
   Genes: g6236_t1

5. Ceramide deacylase (sphingosine/stearate forming)
   N-octadecanoylsphingosine + H2O -> Octadecanoate (C18:0) + Sphingosine  (cytosol)

6. Sphingosine kinase, EC 2.7.1.91
   ATP + Sphingosine -> ADP + H+ + Sphingosine 1-phosphate  (cytosol)
   Genes: g1361_t1

7. Sphingosine 1-phosphate phosphatase, EC 3.1.3.4
   H2O + Sphingosine 1-phosphate -> Phosphate + Sphingosine  (cytosol)
   Genes: g3418_t1 or g9895_t1

8. Sphingolipid long chain base kinase  sphinganine, EC 2.7.1.91
   ATP + Sphinganine -> ADP + H+ + Sphinganine 1-phosphate  (cytosol)
   Genes: g1361_t1

9. Sphinganine phosphate lyase, EC 4.1.2.27
   Sphinganine 1-phosphate -> Ethanolamine phosphate + Hexadecanal  (cytosol)
   Genes: g77_t1

10. Sphinganine 1-phosphate phosphatase, EC 3.1.3, 3.1.3.-, 3.1.3.4
   H2O + Sphinganine 1-phosphate -> Phosphate + Sphinganine  (cytosol)
   Genes: g3418_t1 or g9895_t1

Genes: g3161_t1, g6236_t1, g10721_t1, g9025_t1, g560_t1, g1361_t1, g77_t1, g3418_t1, g9895_t1

Subsystem: Sphingolipid metabolism